EMBL GEMs Xylanimonas cellulosilytica DSM 15894: Citric Acid Cycle
Organism: Xylanimonas cellulosilytica DSM 15894
14 reactions and 22 genes.
The model file names no subsystems; reactions are grouped by the subsystem or pathway that their identifiers have in BiGG, VMH, KEGG or MetaCyc, so a group may be only a fragment of its pathway.

1. Oxoglutarate dehydrogenase (dihydrolipoamide S-succinyltransferase) (AKGDb), EC 2.3.1.61
   CoA + S Succinyldihydrolipoamide → Succinyl-CoA + Dihydrolipoamide  (cytosol)
   Genes: WP_012878791.1 or WP_012879963.1

2. Succinyl-CoA synthetase (ADP-forming) (SUCOAS), EC 6.2.1.5
   ATP + CoA + Succinate ⇌ ADP + Phosphate + Succinyl-CoA  (cytosol)
   Genes: WP_012877508.1 and WP_012877509.1

3. Fumarate reductase (FRD3), EC 1.3.99.1
   2-Demethylmenaquinol 8 + Fumarate → 2-Demethylmenaquinone 8 + Succinate  (cytosol)
   Genes: (WP_012877760.1 and WP_012877761.1 and WP_012877762.1 and WP_012877763.1) or (WP_012877761.1 and WP_012877762.1 and WP_012877763.1 and WP_012878974.1) or (WP_012877761.1 and WP_012877762.1 and WP_012877763.1 and WP_012878975.1)

4. Fumarase (FUM), EC 4.2.1.2
   Fumarate + H2O ⇌ L-Malate  (cytosol)
   Genes: WP_012877708.1

5. Malate dehydrogenase (MDH), EC 1.1.1.37
   L-Malate + NAD+ ⇌ H+ + NADH + Oxaloacetate  (cytosol)
   Genes: WP_012877524.1 or WP_012878030.1 or WP_012879627.1

6. Citrate synthase (CS), EC 2.3.3.3
   Acetyl-CoA + H2O + Oxaloacetate → Citrate + CoA + H+  (cytosol)
   Genes: WP_012877745.1 or WP_012879237.1

7. Aconitase (ACONT), EC 4.2.1.3
   Citrate ⇌ Isocitrate  (cytosol)
   Genes: WP_012878670.1

8. Isocitrate dehydrogenase (NADP) (ICDHyr), EC 1.1.1.42
   Isocitrate + NADP+ ⇌ 2-Oxoglutarate + CO2 + NADPH  (cytosol)
   Genes: WP_012879843.1

9. 2 oxoglutarate decarboxylase (OXGDC), EC 4.1.1.71
   2-Oxoglutarate + H+ → CO2 + Succinic semialdehyde  (cytosol)
   Genes: WP_012879244.1

10. Citrate lyase (CITL), EC 4.1.3.6
   Citrate → Acetate + Oxaloacetate  (cytosol)
   Genes: WP_012878864.1

11. Malate dehydrogenase (ubiquinone 8 as acceptor) (MDH2)
   L-Malate + Ubiquinone-8 → Oxaloacetate + Ubiquinol-8  (cytosol)
   Genes: WP_012879001.1

12. Malate dehydrogenase (menaquinone 8 as acceptor) (MDH3)
   L-Malate + Menaquinone 8 → Menaquinol 8 + Oxaloacetate  (cytosol)
   Genes: WP_012879001.1

13. Fumarate reductase (FRD2)
   Fumarate + Menaquinol 8 → Menaquinone 8 + Succinate  (cytosol)
   Genes: (WP_012877760.1 and WP_012877761.1 and WP_012877762.1 and WP_012877763.1) or (WP_012877761.1 and WP_012877762.1 and WP_012877763.1 and WP_012878974.1) or (WP_012877761.1 and WP_012877762.1 and WP_012877763.1 and WP_012878975.1)

14. Succinate dehydrogenase (SUCD1), EC 1.3.5.1
   FADH2 + Fumarate → FAD + Succinate  (cytosol)
   Genes: WP_012877668.1 or (WP_012877760.1 and WP_012877761.1 and WP_012877762.1 and WP_012877763.1) or (WP_012877761.1 and WP_012877762.1 and WP_012877763.1 and WP_012878974.1) or (WP_012877761.1 and WP_012877762.1 and WP_012877763.1 and WP_012878975.1)

Genes: WP_012878670.1, WP_012878791.1, WP_012879963.1, WP_012878864.1, WP_012877745.1, WP_012879237.1, WP_012877760.1, WP_012877761.1, WP_012877762.1, WP_012877763.1, WP_012878974.1, WP_012878975.1, WP_012877708.1, WP_012879843.1, WP_012877524.1, WP_012878030.1, WP_012879627.1, WP_012879001.1, WP_012879244.1, WP_012877668.1, WP_012877508.1, WP_012877509.1